Organism: Schrenkiella parvula
Source: MapMan bin assignment (PLAZA 5.0)

Genes assigned to this bin (1):
- Sp3g09980

MapMan bin: Coenzyme metabolism > tetrahydrofolate metabolism > pterin biosynthesis > dihydroneopterin aldolase
Identifier: 7.5.2.3
Parent bin: Coenzyme metabolism > tetrahydrofolate metabolism > pterin biosynthesis
